# Arginine biosynthesis - Streptomyces cyaneogriseus
KEGG pathway scw00220
Organism: Streptomyces cyaneogriseus (Prokaryotes > Bacteria > Actinomycetota > Streptomyces)
Projected from a reference pathway through KEGG orthologs, so not all of it need apply to this organism.
Class: Metabolism > Amino acid metabolism

[Ornithine biosynthesis, glutamate => ornithine (module M00028, complete in this genome)]
Step 1: L-Glutamate => N-Acetyl-L-glutamate. Acetyl-CoA + L-Glutamate <=> CoA + N-Acetyl-L-glutamate (R00259, EC 2.3.1.1). Catalysed by amino-acid N-acetyltransferase: TU94_14790; glutamate N-acetyltransferase / amino-acid N-acetyltransferase: TU94_06585; N-acetylglutamate synthase: TU94_21305.
Step 2: N-Acetyl-L-glutamate => N-Acetyl-L-glutamate 5-phosphate. ATP + N-Acetyl-L-glutamate <=> ADP + N-Acetyl-L-glutamate 5-phosphate (R02649, EC 2.7.2.8). Catalysed by acetylglutamate kinase: TU94_06580.
Step 3: N-Acetyl-L-glutamate 5-phosphate => N-Acetyl-L-glutamate 5-semialdehyde. N-Acetyl-L-glutamate 5-semialdehyde + Orthophosphate + NADP+ <=> N-Acetyl-L-glutamate 5-phosphate + NADPH + H+ (R03443, EC 1.2.1.38). Catalysed by N-acetyl-gamma-glutamyl-phosphate reductase: TU94_06590.
Step 4: N-Acetyl-L-glutamate 5-semialdehyde => N-Acetylornithine. N-Acetylornithine + 2-Oxoglutarate <=> N-Acetyl-L-glutamate 5-semialdehyde + L-Glutamate (R02283, EC 2.6.1.11). Catalysed by acetylornithine/N-succinyldiaminopimelate aminotransferase: TU94_06575.
Step 5: N-Acetylornithine <=> L-Ornithine. N-Acetylornithine + L-Glutamate <=> L-Ornithine + N-Acetyl-L-glutamate (R02282, EC 2.3.1.35). Catalysed by glutamate N-acetyltransferase / amino-acid N-acetyltransferase: TU94_06585.

[Ornithine-ammonia cycle (module M00978, complete in this genome)]
Step 1: Ammonia => L-Glutamine. ATP + L-Glutamate + Ammonia <=> ADP + Orthophosphate + L-Glutamine (R00253, EC 6.3.1.2). Catalysed by glutamine synthetase: TU94_09565, TU94_09585, TU94_09685, TU94_04320, TU94_06725.
Step 2: L-Glutamine => Carbamoyl phosphate. 2 ATP + L-Glutamine + HCO3- + H2O <=> 2 ADP + Orthophosphate + L-Glutamate + Carbamoyl phosphate (R00575, EC 6.3.5.5). Catalysed by carbamoyl-phosphate synthase large subunit: carB (TU94_06095); carbamoyl-phosphate synthase small subunit: TU94_06100.
Step 3: Carbamoyl phosphate => L-Citrulline. Carbamoyl phosphate + L-Ornithine <=> Orthophosphate + L-Citrulline (R01398, EC 2.1.3.3). Catalysed by ornithine carbamoyltransferase: TU94_25280.
Step 4: L-Citrulline => N-(L-Arginino)succinate. ATP + L-Citrulline + L-Aspartate <=> AMP + Diphosphate + N-(L-Arginino)succinate (R01954, EC 6.3.4.5). Catalysed by argininosuccinate synthase: TU94_06555.
Step 5: N-(L-Arginino)succinate => L-Arginine. N-(L-Arginino)succinate <=> Fumarate + L-Arginine (R01086, EC 4.3.2.1). Catalysed by argininosuccinate lyase: TU94_06550.
Step 6: L-Arginine => CO2 + Ammonia. Reaction R13308. No gene is listed for this step.

[Further reactions]
- L-Glutamate <=> Ammonia. L-Glutamate + NAD+ + H2O <=> 2-Oxoglutarate + Ammonia + NADH + H+ (R00243, EC 1.4.1.2). Catalysed by glutamate dehydrogenase: TU94_13060.
- L-Glutamate <=> Ammonia. L-Glutamate + NADP+ + H2O <=> 2-Oxoglutarate + Ammonia + NADPH + H+ (R00248, EC 1.4.1.4). Catalysed by glutamate dehydrogenase (NADP+): TU94_19510.
- L-Arginine <=> L-Citrulline. L-Arginine + H2O <=> L-Citrulline + Ammonia (R00552, EC 3.5.3.6). Catalysed by arginine deiminase: TU94_02170, TU94_03790.
- L-Glutamine => Ammonia. L-Glutamine + H2O <=> L-Glutamate + Ammonia (R00256, EC 3.5.1.2). Catalysed by glutaminase: TU94_02770; phosphoribosylformylglycinamidine synthase subunit PurQ / glutaminase: TU94_17335.
- Urea => Ammonia + HCO3-. Urea + 2 H2O <=> HCO3- + 2 Ammonia (R13420, EC 3.5.1.5). Catalysed by urease subunit alpha: TU94_23330, ureC (TU94_04995); urease subunit beta: TU94_05000; urease subunit gamma: ureA (TU94_05005); urease subunit gamma/beta: TU94_23325.
- 2-Oxoglutarate => L-Glutamate. L-Alanine + 2-Oxoglutarate <=> Pyruvate + L-Glutamate (R00258, EC 2.6.1.2). Catalysed by alanine-synthesizing transaminase: TU94_20805, TU94_26785.
- 2-Oxoglutarate => L-Glutamate. L-Aspartate + 2-Oxoglutarate <=> Oxaloacetate + L-Glutamate (R00355, EC 2.6.1.1). Catalysed by aspartate aminotransferase: TU94_19380.

[Modules complete in this genome]
- Ornithine biosynthesis, glutamate => ornithine (M00028)
- Arginine biosynthesis, ornithine => arginine (M00844)
- Ornithine-ammonia cycle (M00978)
